# miR-376b-3p (seed UCAUAGA)

Organism: Mus musculus
Source: TargetScanHuman 8.0
Method: default predictions from seed matches in 3' UTRs; a lower score predicts stronger repression; sites lie in this species' sequence aligned to the human 3' UTR, and genes are matched by the human symbol

Members: mmu-miR-376b-3p AUCAUAGAGGAACAUCCACUU

Cumulative weighted context++ score -0.4 or lower (14):
- Aifm1 (apoptosis-inducing factor, mitochondrion-associated 1)
- Atp6v1g1 (ATPase, H+ transporting, lysosomal V1 subunit G1)
- C15orf48
- Ddb2 (damage specific DNA binding protein 2)
- Gpr180 (G protein-coupled receptor 180)
- Gpx8 (glutathione peroxidase 8 (putative))
- Hycc2 (hyccin PI4KA lipid kinase complex subunit 2)
- Katnbl1 (katanin p80 subunit B like 1)
- Pdia6 (protein disulfide isomerase associated 6)
- Pex12 (peroxisomal biogenesis factor 12)
- Ptma (prothymosin alpha)
- Rybp (RING1 and YY1 binding protein)
- Selenoi (selenoprotein I)
- ZNF80

Score from -0.4 to -0.2 (47):
Gramd2b, Cebpb, Rbm41, Rbms1, Enox2, Fermt2, Sidt2, Calr, Bnc1, Exosc10, Ube2w, Grik2, Wipi2, Tbx20, Ptbp3, Rasa1, Scoc, Dlx5, Nfkbiz, Atp6v1a, Ppp1r10, Ipmk, Dscaml1, Vps54, Klf12,
Ccnj, Macrod2, Capza1, Plekha5, Eif4b, Pde8a, Pgam5, Usp49, Slc6a1, Prkacb, Eml1, Slc4a10, Dcaf8, Skap2, Hddc2, Sgms1, C1orf52, Myh9, Serinc5, Rapgefl1, Kpna4, Khdrbs3

Score weaker than -0.2, or not scored (113):
- Nrp1 (neuropilin 1)
- Socs5 (suppressor of cytokine signaling 5)
- Grm5 (glutamate receptor, metabotropic 5)
- Ebf2 (early B cell factor 2)
- Septin7 (septin 7)
- Bend6 (BEN domain containing 6)
- Prkce (protein kinase C, epsilon)
- Fbxo11 (F-box protein 11)
- Hoxc8 (homeobox C8)
- Cops7a (COP9 signalosome subunit 7A)
- Naa50 (N(alpha)-acetyltransferase 50, NatE catalytic subunit)
- Ctbp2 (C-terminal binding protein 2)
- Herpud1 (homocysteine-inducible, endoplasmic reticulum stress-inducible, ubiquitin-like domain member 1)
- Sema4c (sema domain, immunoglobulin domain (Ig), transmembrane domain (TM) and short cytoplasmic domain, (semaphorin) 4C)
- Strn3 (striatin, calmodulin binding protein 3)
- Ppp1r3f (protein phosphatase 1, regulatory subunit 3F)
- Ctnna3 (catenin alpha 3)
- Rad54l2 (RAD54 like 2 (S. cerevisiae))
- Pik3r1 (phosphoinositide-3-kinase regulatory subunit 1)
- Aak1 (AP2 associated kinase 1)
- Setd7 (SET domain containing (lysine methyltransferase) 7)
- Clvs2 (clavesin 2)
- Bend4 (BEN domain containing 4)
- C2orf43
- Ndst1 (N-deacetylase/N-sulfotransferase (heparan glucosaminyl) 1)
- Atg2a (autophagy related 2A)
- Pax6 (paired box 6)
- Vasp (vasodilator-stimulated phosphoprotein)
- Nme1 (NME/NM23 nucleoside diphosphate kinase 1)
- Snx27 (sorting nexin family member 27)
- Klf15 (Kruppel-like transcription factor 15)
- Ank2 (ankyrin 2, brain)
- Tiam1 (T cell lymphoma invasion and metastasis 1)
- Btaf1 (B-TFIID TATA-box binding protein associated factor 1)
- Abcb8 (ATP-binding cassette, sub-family B member 8)
- Abraxas2 (BRISC complex subunit)
- Grik3 (glutamate receptor, ionotropic, kainate 3)
- Cux2 (cut-like homeobox 2)
- Ippk (inositol 1,3,4,5,6-pentakisphosphate 2-kinase)
- Enah (ENAH actin regulator)
- Igf1r (insulin-like growth factor I receptor)
- Atp13a3 (ATPase type 13A3)
- Hdac9 (histone deacetylase 9)
- Dsc1 (desmocollin 1)
- Wwtr1 (WW domain containing transcription regulator 1)
- Lin9 (lin-9 DREAM MuvB core complex component)
- Insig2 (insulin induced gene 2)
- Ppp1cc (protein phosphatase 1 catalytic subunit gamma)
- Sp1 (trans-acting transcription factor 1)
- Chd9 (chromodomain helicase DNA binding protein 9)
- Fgfr1 (fibroblast growth factor receptor 1)
- Il1rapl1 (interleukin 1 receptor accessory protein-like 1)
- Helz (helicase with zinc finger domain)
- Brwd3 (bromodomain and WD repeat domain containing 3)
- Dcaf5 (DDB1 and CUL4 associated factor 5)
- Mettl21a (methyltransferase 21A, HSPA lysine)
- Elp5 (elongator acetyltransferase complex subunit 5)
- Mr1 (major histocompatibility complex, class I-related)
- Cdk5r1 (cyclin dependent kinase 5, regulatory subunit 1)
- Ston2 (stonin 2)
- Mfsd6 (major facilitator superfamily domain containing 6)
- Tsn (translin)
- Casp8 (caspase 8)
- Prkd1 (protein kinase D1)
- Erbb4 (erb-b2 receptor tyrosine kinase 4)
- Zswim5 (zinc finger SWIM-type containing 5)
- Hes5 (hes family bHLH transcription factor 5)
- Mylk (myosin, light polypeptide kinase)
- Mbd5 (methyl-CpG binding domain protein 5)
- Gpc4 (glypican 4)
- Zfhx3 (zinc finger homeobox 3)
- Gpc6 (glypican 6)
- Dsc3 (desmocollin 3)
- Pcdh17 (protocadherin 17)
- Bmpr2 (bone morphogenetic protein receptor type 2)
- Lnpep (leucyl/cystinyl aminopeptidase)
- Plag1 (pleiomorphic adenoma gene 1)
- Cdc123 (cell division cycle 123)
- Senp6 (SUMO/sentrin specific peptidase 6)
- Dok1 (docking protein 1)
- Fam131b (family with sequence similarity 131, member B)
- Lamc1 (laminin, gamma 1)
- TP53TG5
- Itgb8 (integrin beta 8)
- Satb1 (special AT-rich sequence binding protein 1)
- Crispld2 (cysteine-rich secretory protein LCCL domain containing 2)
- Galntl6 (UDP-N-acetyl-alpha-D-galactosamine:polypeptide N-acetylgalactosaminyltransferase-like 6)
- Enpep (glutamyl aminopeptidase)
- Ip6k1 (inositol hexaphosphate kinase 1)
- Plxnd1 (plexin D1)
- Crip3 (cysteine-rich protein 3)
- Zbtb7a (zinc finger and BTB domain containing 7a)
- Lmbr1 (limb region 1)
- Brwd1 (bromodomain and WD repeat domain containing 1)
- Cdh6 (cadherin 6)
- KIAA0825
- Grin3a (glutamate receptor ionotropic, NMDA3A)
- Igsf3 (immunoglobulin superfamily, member 3)
- Slit2 (slit guidance ligand 2)
- Tmed7 (transmembrane p24 trafficking protein 7)
- Pds5a (PDS5 cohesin associated factor A)
- Dyrk2 (dual-specificity tyrosine phosphorylation regulated kinase 2)
- Bptf (bromodomain PHD finger transcription factor)
- Bcl2l11 (BCL2 like 11)
- Ubr4 (ubiquitin protein ligase E3 component n-recognin 4)
- Opn5 (opsin 5)
- Jakmip2 (janus kinase and microtubule interacting protein 2)
- Ube2d2a (ubiquitin-conjugating enzyme E2D 2A)
- Ruvbl1 (RuvB-like AAA ATPase 1)
- Dcp1a (decapping mRNA 1A)
- Hnrnpa0 (heterogeneous nuclear ribonucleoprotein A0)
- Trim13 (tripartite motif-containing 13)
- Ago2 (argonaute RISC catalytic subunit 2)
